ATR signaling
Organism: Danio rerio. WikiPathways WP3875.
This pathway was inferred from Homo sapiens pathway WP3875.gpml (WP3875_r140852) with a 88.0% conversion rate.
Classified as: DNA damage response pathway; DNA replication pathway

This pathway is modeled after Figure 1 in the article " ATR signalling: more than meeting at the fork" (See Bibliography). This pathway details the ATR signaling which commences when there is a gap in the single strand DNA. It details the usage of several independent checkpoint proteins which then cause TOPBP1 dependent activation of the phosphorylation and kinase of a large number of substrates including CHK1 to commence regulation of cellular response to DNA damage and replication stress. 

Proteins on this pathway have targeted assays available via the CPTAC Assay Portal

Interactions:
- DNA (rpa2, rpa3, rpa1) -> DNA (atr, ATRIP, rpa2, rpa3, rpa1) (promoted by (atr, ATRIP))
- DNA (atr, ATRIP, rpa2, rpa3, rpa1) -> 9-1-1 complex; DNA (ATRIP, rad9b {P}, rad1, rad9a {P}, HUS1B, atr, topbp1 {P}, rpa2, rpa3, rpa1) (promoted by 9-1-1 complex (HUS1B:rad9b:rad9a:rad1 complex))
- 9-1-1 complex; DNA (ATRIP, rad9b {P}, rad1, rad9a {P}, HUS1B, atr, topbp1 {P}, rpa2, rpa3, rpa1) -> chek1 {P}
- 9-1-1 complex; DNA (ATRIP, rad9b {P}, rad1, rad9a {P}, HUS1B, atr, topbp1 {P}, rpa2, rpa3, rpa1) -> Replisome stability
- 9-1-1 complex; DNA (ATRIP, rad9b {P}, rad1, rad9a {P}, HUS1B, atr, topbp1 {P}, rpa2, rpa3, rpa1) -> Origin firing
- chek1 {P} -> Replisome stability
- chek1 {P} -> Origin firing
- chek1 {P} -> Cell arrest cycle

Genes and proteins (11): atrip, rad9b, rad1, chek1, rad9a, hus1, atr, rpa2, rpa3, rpa1, topbp1

Diagram labels: 1. ATR+ATRIP recruitment; 2. 9-1-1 & TOPBP1 recruitment and ATR activation; 3. Substrate phosphorylation
References:
- Nam EA et al. (2011) ATR signalling: more than meeting at the fork. Biochem J. PMID 21615334